L-alanine degradation via dehydrogenase pathway in Microbacterium sorbitolivorans

Class: Amino-acid degradation. Proteins placed by automatic annotation (unreviewed entries).

Sub-pathway: NH(3) and pyruvate from L-alanine
Step 1 of 1: alanine dehydrogenase (EC 1.4.1.1). Genes: ald (DTO57_07210, A0A367Y341)
  L-alanine + NAD(+) + H2O = pyruvate + NH4(+) + NADH + H(+) [RHEA:18405]
